KBase model GCF_001444365.1: Vitamin B6 metabolism
Organism: Colwellia sp. MT41
9 reactions and 9 genes.
The model file names no subsystems; reactions are grouped by the subsystem or pathway that their identifiers have in BiGG, VMH, KEGG or MetaCyc, so a group may be only a fragment of its pathway.

- 1-deoxy-D-xylulose5-phosphate + 3-Amino-2-oxopropyl phosphate -> 2 H2O + Phosphate + H+ + Pyridoxine phosphate in the cytosol. pyridoxine 5'-phosphate synthase (EC 2.6.99.2), encoded by CMT41_RS14050. KEGG R05838.
- O2 + Pyridoxine phosphate -> Pyridoxal phosphate + H2O2 in the cytosol. Pyridoxine 5-phosphate:oxygen oxidoreductase (deaminating) (EC 1.4.3.5), encoded by CMT41_RS04055. KEGG R00278.
- H2O + NAD + D-Erythrose4-phosphate -> NADH + 2 H+ + 4-Phosphoerythronate in the cytosol. D-erythrose 4-phosphate:NAD+ oxidoreductase (EC 1.2.1.72), encoded by (CMT41_RS09535 and CMT41_RS14315) or CMT41_RS13490. KEGG R01825.
- NAD + 4-Phosphoerythronate <-> NADH + H+ + 2-Oxo-3-hydroxy-4-phosphobutanoate in the cytosol. 4-phospho-D-erythronate:NAD+ 2-oxidoreductase (EC 1.1.1.290), encoded by CMT41_RS13255. KEGG R04210.
- 2-Oxoglutarate + 4-(Phosphonooxy)-threonine <-> L-Glutamate + 2-Oxo-3-hydroxy-4-phosphobutanoate in the cytosol. O-Phospho-4-hydroxy-L-threonine:2-oxoglutarate aminotransferase (EC 2.6.1.52), encoded by CMT41_RS09575. KEGG R05085.
- H2O + O2 + Pyridoxamine phosphate -> NH3 + Pyridoxal phosphate + H2O2 in the cytosol. Pyridoxamine-5'-phosphate:oxygen oxidoreductase (deaminating) (EC 1.4.3.5), encoded by CMT41_RS04055. KEGG R00277.
- NAD + 4-(Phosphonooxy)-threonine <-> NADH + H+ + 2-Amino-3-oxo-4-phosphonooxybutyrate in the cytosol. NAD-dependent threonine 4-phosphate dehydrogenase (EC 1.1.1.262), encoded by CMT41_RS15815. KEGG R05681.
- H2O + 4-(Phosphonooxy)-threonine -> Phosphate + 4-Hydroxy-L-threonine in the cytosol. O-Phospho-4-hydroxy-L-threonine phospho-lyase (adding water) (EC 4.2.3.1), encoded by CMT41_RS14750. KEGG R05086.
- L-Glutamine + Glyceraldehyde3-phosphate + D-Ribulose5-phosphate -> 3 H2O + Phosphate + Pyridoxal phosphate + L-Glutamate + H+ in the cytosol. Pyridoxal 5-phosphate synthase, no gene assigned.

Genes: CMT41_RS14050, CMT41_RS09535, CMT41_RS14315, CMT41_RS13490, CMT41_RS04055, CMT41_RS15815, CMT41_RS13255, CMT41_RS14750, CMT41_RS09575